beta-Alanine metabolism - Littorina saxatilis
KEGG pathway lsax00410
Organism: Littorina saxatilis (Eukaryotes > Animals > other Protostomes > Mollusks)
Genes are placed on KEGG's reference pathway by orthology. The organism may not use every step.
Only part of this genome's gene assignments is listed here.
Class: Metabolism > Metabolism of other amino acids

[Malonate semialdehyde pathway, propanoyl-CoA => acetyl-CoA (module M00013, partly present)]
Step 1: Propanoyl-CoA <=> Propenoyl-CoA. Electron-transferring flavoprotein + Propanoyl-CoA <=> Reduced electron-transferring flavoprotein + Propenoyl-CoA (R04432, EC 1.3.8.1). Catalysed by butyryl-CoA dehydrogenase: 138975614.
Step 2: Propenoyl-CoA <=> 3-Hydroxypropionyl-CoA. 3-Hydroxypropionyl-CoA <=> Propenoyl-CoA + H2O (R03045, EC 4.2.1.17). Catalysed by enoyl-CoA hydratase: 138951787; enoyl-CoA hydratase / 3-hydroxyacyl-CoA dehydrogenase / 3,2-trans-enoyl-CoA isomerase: 138981449.
Step 3: 3-Hydroxypropionyl-CoA <=> 3-Hydroxypropanoate. Reaction R03158.
Step 4: 3-Hydroxypropanoate <=> 3-Oxopropanoate. Reaction R01608.
Step 5: 3-Oxopropanoate => Acetyl-CoA. 3-Oxopropanoate + CoA + NAD+ <=> Acetyl-CoA + CO2 + NADH + H+ (R00705, EC 1.2.1.18, 1.2.1.27). Catalysed by malonate-semialdehyde dehydrogenase (acetylating) / methylmalonate-semialdehyde dehydrogenase: 138953813. Alternatively: 3-Oxopropanoate + CoA + NADP+ <=> Acetyl-CoA + CO2 + NADPH + H+ (R00706, EC 1.2.1.18). Catalysed by malonate-semialdehyde dehydrogenase (acetylating) / methylmalonate-semialdehyde dehydrogenase: 138953813.

[Further reactions]
  beta-Alanine <=> 3-Oxopropanoate. beta-Alanine + 2-Oxoglutarate <=> 3-Oxopropanoate + L-Glutamate (R00908, EC 2.6.1.19). Catalysed by 4-aminobutyrate aminotransferase / (S)-3-amino-2-methylpropionate transaminase: 138959441.
  Carnosine => beta-Alanine + L-Histidine. Carnosine + H2O <=> beta-Alanine + L-Histidine (R01166, EC 3.4.13.18). Catalysed by cytosolic nonspecific dipeptidase: 138970793.
  L-Aspartate => beta-Alanine. L-Aspartate <=> beta-Alanine + CO2 (R00489, EC 4.1.1.15). Catalysed by glutamate decarboxylase: 138947190.
  Malonyl-CoA => Acetyl-CoA. Malonyl-CoA <=> Acetyl-CoA + CO2 (R00233, EC 4.1.1.9). Catalysed by malonyl-CoA decarboxylase: 138962836.
  5,6-Dihydrouracil <=> Uracil. 5,6-Dihydrouracil + NADP+ <=> Uracil + NADPH + H+ (R00978, EC 1.3.1.2). Catalysed by dihydropyrimidine dehydrogenase (NADP+): 138967319.
  3-Ureidopropionate <=> beta-Alanine. 3-Ureidopropionate + H2O <=> beta-Alanine + CO2 + Ammonia (R00905, EC 3.5.1.6). Catalysed by beta-ureidopropionase: 138976590.
  Spermine => Spermidine + 3-Aminopropanal. Spermine + Oxygen + H2O <=> Spermidine + 3-Aminopropanal + Hydrogen peroxide (R09076, EC 1.5.3.17). Catalysed by polyamine oxidase: 138980080.
  3-Aminopropanal => beta-Alanine. 3-Aminopropanal + NAD+ + H2O <=> beta-Alanine + NADH + H+ (R00904, EC 1.2.1.3). Catalysed by aldehyde dehydrogenase family 9 member A1: 138982054; aldehyde dehydrogenase family 7 member A1: 138983552.
  4-Aminobutyraldehyde => 4-Aminobutanoate. 4-Aminobutyraldehyde + NAD+ + H2O <=> 4-Aminobutanoate + NADH + H+ (R02549, EC 1.2.1.3). Catalysed by aldehyde dehydrogenase family 9 member A1: 138982054; aldehyde dehydrogenase family 7 member A1: 138983552.
  Spermidine => 3-Aminopropanal. Spermidine + Oxygen + H2O <=> Putrescine + 3-Aminopropanal + Hydrogen peroxide (R09077, EC 1.5.3.17). Catalysed by polyamine oxidase: 138980080.

[Modules complete in this genome]
  Pyrimidine degradation, uracil => beta-alanine, thymine => 3-aminoisobutanoate (M00046)
